# Benzoate degradation - Schleiferilactobacillus harbinensis
KEGG pathway lhb00362
Organism: Schleiferilactobacillus harbinensis (Prokaryotes > Bacteria > Bacilli > Schleiferilactobacillus)
Derived from the reference map by orthology, which does not show that the pathway is active here.
Class: Metabolism > Xenobiotics biodegradation and metabolism

## Reactions
  Catechol => 2-Hydroxymuconate semialdehyde. Catechol + Oxygen <=> 2-Hydroxymuconate semialdehyde (R00816, EC 1.13.11.2). Catalysed by catechol 2,3-dioxygenase: D1010_07615.
  2-Hydroxymuconate <=> gamma-Oxalocrotonate (R03966, EC 5.3.2.6). Catalysed by 4-oxalocrotonate tautomerase: D1010_09135.
  2-Carboxy-2,5-dihydro-5-oxofuran-2-acetate <=> 2-Oxo-2,3-dihydrofuran-5-acetate. 2-Carboxy-2,5-dihydro-5-oxofuran-2-acetate <=> 2-Oxo-2,3-dihydrofuran-5-acetate + CO2 (R03470, EC 4.1.1.44). Catalysed by 4-carboxymuconolactone decarboxylase: D1010_14475, D1010_14480, D1010_03425.
  Acetoacetyl-CoA => Acetyl-CoA. 2 Acetyl-CoA <=> CoA + Acetoacetyl-CoA (R00238, EC 2.3.1.9). Catalysed by acetyl-CoA C-acetyltransferase: D1010_04745.
  Glutaconyl-1-CoA => Crotonoyl-CoA. Glutaconyl-1-CoA <=> Crotonoyl-CoA + CO2 (R03028, EC 1.3.8.6, 7.2.4.5). Catalysed by glutaconyl-CoA/methylmalonyl-CoA decarboxylase subunit delta: D1010_12105.
  3-Sulfocatechol => 2-Hydroxymuconate. 3-Sulfocatechol + Oxygen + H2O <=> 2-Hydroxymuconate + Sulfite (R07795, EC 1.13.11.2). Catalysed by catechol 2,3-dioxygenase: D1010_07615.
